One subsystem of 1944635.3 (emmamglass/ProbioticsAndWomensHealth), a genome-scale metabolic model of Sutterella seckii: 5 reactions and 8 genes.
The model file names no subsystems; reactions are grouped by the subsystem or pathway that their identifiers have in BiGG, VMH, KEGG or MetaCyc, so a group may be only a fragment of its pathway.
The model names genes by KEGG entries, such as sutk:FG381_11665. These are probably homologs, not this organism's own genes.

1. Myo-Inositol-1(Or 4)-Monophosphatase, EC 3.1.3.25
   Inositol 3-phosphate + H2O => Phosphate + L-Inositol  (cytosol)
   Genes: sutk:FG381_11665

2. Dttp:Alpha-D-Glucose-1-Phosphate Thymidylyltransferase, EC 2.7.7.24
   Glucose-1-phosphate + TTP <=> PPi + dTDPglucose  (cytosol)
   Genes: ofo:BRW83_1064

3. Dtdp-Glucose 4,6-Dehydratase, EC 4.2.1.46
   dTDPglucose => dTDP-4-oxo-6-deoxy-D-glucose + H2O  (cytosol)
   Genes: sutk:FG381_09615 or ofo:BRW83_1067

4. dTDP-4-dehydro-6-deoxy-D-glucose 3,5-epimerase, EC 5.1.3.13
   dTDP-4-oxo-6-deoxy-D-glucose <=> dTDP-4-oxo-L-rhamnose  (cytosol)
   Genes: ofo:BRW83_1065 or sutk:FG381_09435

5. Dtdp-4-Dehydrorhamnose Reductase, EC 1.1.1.133
   NADPH + H+ + dTDP-4-oxo-L-rhamnose <=> dTDP-rhamnose + NADP  (cytosol)
   Genes: sutk:FG381_07225 or ofo:BRW83_1066

Subsystem: Streptomycin biosynthesis